AGORA2 Lactobacillus brevis KB290: genome-scale metabolic model of Lactobacillus brevis KB290 (version 2.01)
AGORA2 reconstructs the metabolism of human-associated microbes: drafts from KBase/ModelSEED refined with the DEMETER pipeline (Heinken et al. 2023, PMID 36658342).

The model has 2156 reactions, 1950 metabolites and 909 genes. Metabolites by compartment: cytoplasm 1463, extracellular 487.
Reactions are grouped by the subsystem they have in other AGORA2 strains.

Subsystems (reactions, genes):
- Exchange/demand reaction: 500, 123
- Transport, extracellular: 491, 133
- Drug metabolism: 169, 3
- Glycerophospholipid metabolism: 127, 52
- Fatty acid synthesis: 100, 5
- Cell wall biosynthesis: 69, 43
- Nucleotide interconversion: 66, 51
- Glycolysis/gluconeogenesis: 30, 39
- Pentose phosphate pathway: 24, 43
- Pentose and glucuronate interconversions: 22, 41
- Pyruvate metabolism: 20, 35
- Starch and sucrose metabolism: 20, 25
- Pyrimidine synthesis: 19, 11
- Ubiquinone and other terpenoid-quinone biosynthesis: 18, 6
- Peptide metabolism: 18, 3
- Arginine and proline metabolism: 16, 33
- Folate metabolism: 16, 16
- Fructose and mannose metabolism: 15, 23
- Xenobiotics metabolism: 15, 20
- Purine catabolism: 14, 22
- Vitamin B12 metabolism: 13, 4
- Flavonoid, isoflavonoid, and polyphenol metabolism: 13, 13
- Respiration: 13, 18
- Fatty acid oxidation: 12, 10
- Valine, leucine, and isoleucine metabolism: 12, 9
- Vitamin B2 metabolism: 12, 18
- Pyrimidine catabolism: 11, 11
- Aminosugar metabolism: 11, 19
- Miscellaneous: 11, 30
- NAD metabolism: 11, 10
- Thiamine metabolism: 10, 19
- CoA synthesis: 9, 8
- Alanine and aspartate metabolism: 9, 11
- Glycine, serine, alanine, and threonine metabolism: 9, 11
- Terpenoid backbone biosynthesis: 9, 7
- Galactose metabolism: 9, 16
- Butanoate metabolism: 8, 10
- Methionine and cysteine metabolism: 8, 13
- Glutathione metabolism: 8, 8
- Propanoate metabolism: 7, 22
- Tyrosine metabolism: 7, 14
- N-glycan degradation: 7, 9
- Heme synthesis: 7, 0
- Bile acid metabolism: 6, 9
- Plant polysaccharide degradation: 6, 7
- Sphingolipid metabolism: 6, 6
- Urea cycle: 6, 8
- Squalene and cholesterol synthesis: 6, 12
- Vitamin B6 metabolism: 6, 4
- Transport: 6, 1
- Lysine metabolism: 5, 3
- Nucleotide sugar metabolism: 5, 12
- Glutamate metabolism: 5, 9
- Glyoxylate and dicarboxylate metabolism: 5, 5
- O-glycan degradation: 5, 3
- Sulfur metabolism: 5, 9
- Others: 4, 6
- Nucleotide salvage pathway: 4, 7
- Purine synthesis: 4, 4
- Cholesterol metabolism: 4, 3
- Citric acid cycle: 4, 5
- Vitamin A metabolism: 4, 9
- Reactions with no subsystem: 4, 1
- Biotin metabolism: 3, 7
- Beta-alanine metabolism: 3, 7
- Histidine metabolism: 3, 3
- Fatty acid biosynthesis: 3, 1
- Inositol phosphate metabolism: 3, 1
- Benzoate degradation: 2, 4
- Methane metabolism: 2, 4
- Tryptophan metabolism: 2, 4
- Atrazine degradation: 2, 4
- C5-branched dibasic acid metabolism: 2, 3
- Ascorbate and aldarate metabolism: 2, 4
- tRNA Charging: 2, 2
- Bile acid synthesis: 2, 9
- Lipopolysaccharide biosynthesis: 2, 3
- Phenylalanine metabolism: 2, 4
- Histone phosphorylation: 2, 7
- Unassigned: 2, 4
- Selenoamino acid metabolism: 2, 6
- ROS detoxification: 2, 6
- Toluene degradation: 1, 1
- Aminobenzoate degradation: 1, 0
- Steroid metabolism: 1, 1
- Nicotine degradation: 1, 1
- Heparan sulfate degradation: 1, 2
- Tetrahydrobiopterin metabolism: 1, 0
- Geraniol degradation: 1, 1
- Glycosphingolipid metabolism: 1, 3
- Arachidonic acid metabolism: 1, 1
- N-glycan metabolism: 1, 0
- Biosynthesis of siderophore group nonribosomal peptides: 1, 3
- Cyanoamino acid metabolism: 1, 2
- Oxidative phosphorylation: 1, 2
- Lipoate metabolism: 1, 3
- Carbon fixation in photosynthetic organisms: 1, 1
- Isoquinoline alkaloid biosynthesis: 1, 1
- Taurine and hypotaurine metabolism: 1, 2
- CoA catabolism: 1, 1